Organism: Martinezella miluonensis. Proteins placed by automatic annotation (unreviewed entries).

Member: glycine hydroxymethyltransferase (EC 2.1.2.1); D-alanine 2-hydroxymethyltransferase (EC 2.1.2.7). Genes: glyA (GA0061102_102534, A0A1C3WAJ7)
  (6R)-5,10-methylene-5,6,7,8-tetrahydrofolate + glycine + H2O = (6S)-5,6,7,8-tetrahydrofolate + L-serine [RHEA:15481]
  (6R)-5,10-methylene-5,6,7,8-tetrahydrofolate + D-alanine + H2O = 2-methylserine + (6S)-5,6,7,8-tetrahydrofolate [RHEA:10064]
Member: methylenetetrahydrofolate reductase (NADH) (EC 1.5.1.54); methylenetetrahydrofolate reductase [NAD(P)H] (EC 1.5.1.20). Genes: GA0061102_10193 (A0A1C3VW68), GA0061102_106914 (A0A1C3X9P8)
  (6S)-5-methyl-5,6,7,8-tetrahydrofolate + NAD(+) = (6R)-5,10-methylene-5,6,7,8-tetrahydrofolate + NADH + H(+) [RHEA:19821]
Member: formate--tetrahydrofolate ligase (EC 6.3.4.3). Genes: fhs (GA0061102_103249, A0A1C3WKX7)
  (6S)-5,6,7,8-tetrahydrofolate + formate + ATP = (6R)-10-formyltetrahydrofolate + ADP + phosphate [RHEA:20221]
Member: methylenetetrahydrofolate dehydrogenase (NADP(+)) (EC 1.5.1.5); methenyltetrahydrofolate cyclohydrolase (EC 3.5.4.9). Genes: folD (GA0061102_1009128, A0A1C3V7R0), folD (GA0061102_102078, A0A1C3VZY1)
  (6R)-5,10-methylene-5,6,7,8-tetrahydrofolate + NADP(+) = (6R)-5,10-methenyltetrahydrofolate + NADPH [RHEA:22812]
  (6R)-5,10-methenyltetrahydrofolate + H2O = (6R)-10-formyltetrahydrofolate + H(+) [RHEA:23700]

Pathway: tetrahydrofolate interconversion (one-carbon metabolism) in Martinezella miluonensis.
